# Chromatin organisation > post-translational histone modification > histone lysine methylation > class-I histone methyltransferase activities > PRC2 histone methylation complex > VRN/FIS/EMF core subcomplexes

Organism: Avicennia marina
Source: MapMan bin assignment (PLAZA 5.0)

Chromatin organisation > post-translational histone modification > histone lysine methylation > class-I histone methyltransferase activities > PRC2 histone methylation complex > VRN/FIS/EMF core subcomplexes > component MSI1 (2):
MSTRG.16536, MSTRG.5240

Chromatin organisation > post-translational histone modification > histone lysine methylation > class-I histone methyltransferase activities > PRC2 histone methylation complex > VRN/FIS/EMF core subcomplexes > component FIE (1):
MSTRG.6890

Chromatin organisation > post-translational histone modification > histone lysine methylation > class-I histone methyltransferase activities > PRC2 histone methylation complex > VRN/FIS/EMF core subcomplexes > component EMF2/VRN2/FIS2 (1):
MSTRG.8403

Chromatin organisation > post-translational histone modification > histone lysine methylation > class-I histone methyltransferase activities > PRC2 histone methylation complex > VRN/FIS/EMF core subcomplexes > catalytic component CLF/SWN/MEA (2):
MSTRG.18098, MSTRG.23736

Identifier: 12.3.3.2.1.1
Parent bin: Chromatin organisation > post-translational histone modification > histone lysine methylation > class-I histone methyltransferase activities > PRC2 histone methylation complex
Child terms with annotated genes: Chromatin organisation > post-translational histone modification > histone lysine methylation > class-I histone methyltransferase activities > PRC2 histone methylation complex > VRN/FIS/EMF core subcomplexes > component MSI1 (2); Chromatin organisation > post-translational histone modification > histone lysine methylation > class-I histone methyltransferase activities > PRC2 histone methylation complex > VRN/FIS/EMF core subcomplexes > component FIE (1); Chromatin organisation > post-translational histone modification > histone lysine methylation > class-I histone methyltransferase activities > PRC2 histone methylation complex > VRN/FIS/EMF core subcomplexes > component EMF2/VRN2/FIS2 (1); Chromatin organisation > post-translational histone modification > histone lysine methylation > class-I histone methyltransferase activities > PRC2 histone methylation complex > VRN/FIS/EMF core subcomplexes > catalytic component CLF/SWN/MEA (2)
